Organism: Micromonospora inaquosa. Proteins placed by automatic annotation (unreviewed entries).

Member. Genes: DLJ59_06690 (A0A3N9WXZ6)
  a CDP-1,2-diacyl-sn-glycerol + 1D-myo-inositol 3-phosphate = a 1,2-diacyl-sn-glycero-3-phospho-(1D-myo-inositol-3-phosphate) + CMP + H(+) [RHEA:60504]
  1,2-di-(9Z-octadecenoyl)-sn-glycero-3-cytidine-5'-diphosphate + 1D-myo-inositol 3-phosphate = 1,2-di-(9Z-octadecenoyl)-sn-glycero-3-phospho-(1D-myo-inositol-3-phosphate) + CMP + H(+) [RHEA:61216]

Pathway: phosphatidylinositol phosphate biosynthesis (phospholipid metabolism) in Micromonospora inaquosa.
